Pathway: Sulfur relay system - Bradyrhizobium pachyrhizi
KEGG pathway bpah04122
Organism: Bradyrhizobium pachyrhizi (Prokaryotes > Bacteria > Alphaproteobacteria > Bradyrhizobium)
Projected from a reference pathway through KEGG orthologs, so not all of it need apply to this organism.
Class: Genetic Information Processing > Folding, sorting and degradation

[Interactions and regulation (reference wiring, genes placed by orthology)]
nifS/QA639_20615 [iscS] activates sseA/QA639_41115 [TST].
nifS/QA639_20615 [iscS] activates QA639_32270 [tusA].
moaD binds moeB/QA639_06850 [moeB].
moaD activates QA639_07575 [MOCS2B].
nifS/QA639_20615 [iscS] activates moeB/QA639_06850 [moeB].

[Genes]
nifS (QA639_34790): cysteine desulfurase NifS [K04487; EC 2.8.1.7]
QA639_20615: cysteine desulfurase family protein [K04487; EC 2.8.1.7]
QA639_41115: sulfurtransferase [K01011; EC 2.8.1.1, 2.8.1.2]
sseA (QA639_11455): 3-mercaptopyruvate sulfurtransferase [K01011; EC 2.8.1.1, 2.8.1.2]
QA639_32270: sulfurtransferase TusA family protein [K04085; EC 2.8.1.-]
mnmA (QA639_35875): tRNA 2-thiouridine(34) synthase MnmA [K00566; EC 2.8.1.13]
QA639_07575: molybdenum cofactor biosynthesis protein MoaE [K03635; EC 2.8.1.12]
moaA (QA639_18145): GTP 3',8-cyclase MoaA [K03639; EC 4.1.99.22]
moaD (QA639_07580): molybdopterin converting factor subunit 1 [K03636]
moeB (QA639_00320): molybdopterin-synthase adenylyltransferase MoeB [K21029; EC 2.7.7.80]
QA639_06850: ThiF family adenylyltransferase [K21029; EC 2.7.7.80]
moaC (QA639_23645): cyclic pyranopterin monophosphate synthase MoaC [K03637; EC 4.6.1.17]
moaB (QA639_11355): molybdenum cofactor biosynthesis protein B [K03638; EC 2.7.7.75]
thiS (QA639_31640): sulfur carrier protein ThiS [K03154]
